Organism: Rattus norvegicus (translated from human by orthology)
Modification: phosphorylation
Evidence: text mining, prediction, high-throughput screens or automatic expansion of pathway diagrams; not curated as such by hand; the effect may be indirect

Proteins and sites reported downstream:
1. Nos3: Ser1176 [Sparser; PMID 30371203]

Upstream protein: C1qbp
Protein name: Complement component 1 Q subcomponent-binding protein, mitochondrial